L-proline degradation into L-glutamate in Flavobacterium aquatile LMG 4008 = ATCC 11947

Class: Amino-acid degradation. Proteins placed by automatic annotation (unreviewed entries).

Sub-pathway: L-glutamate from L-proline
Step 2 of 2: L-glutamate gamma-semialdehyde dehydrogenase (EC 1.2.1.88). Genes: LG45_00305 (A0A095V334)
  L-glutamate 5-semialdehyde + NAD(+) + H2O = L-glutamate + NADH + 2 H(+) [RHEA:30235]
